# O-Antigen nucleotide sugar biosynthesis - Dehalobacter sp. CF
KEGG pathway dec00541
Organism: Dehalobacter sp. CF (Prokaryotes > Bacteria > Clostridia > Dehalobacter)
Projected from a reference pathway through KEGG orthologs, so not all of it need apply to this organism.
Class: Metabolism > Glycan biosynthesis and metabolism

## GDP-DDmanHep biosynthesis, sedoheptulose-7P => GDP-DDmanHep (module M01028, complete in this genome)
1) Sedoheptulose 7-phosphate <=> D-glycero-alpha-D-manno-Heptose 7-phosphate (R09769, EC 5.3.1.28). Catalysed by D-sedoheptulose 7-phosphate isomerase: DCF50_p1137.
2) D-glycero-alpha-D-manno-Heptose 7-phosphate => D-glycero-alpha-D-manno-Heptose 1,7-bisphosphate. D-glycero-alpha-D-manno-Heptose 7-phosphate + ATP <=> D-glycero-alpha-D-manno-Heptose 1,7-bisphosphate + ADP (R09770, EC 2.7.1.168). Catalysed by D-glycero-alpha-D-manno-heptose-7-phosphate kinase: DCF50_p1138.
3) D-glycero-alpha-D-manno-Heptose 1,7-bisphosphate => D-glycero-alpha-D-manno-Heptose 1-phosphate. D-glycero-alpha-D-manno-Heptose 1,7-bisphosphate + H2O <=> D-glycero-alpha-D-manno-Heptose 1-phosphate + Orthophosphate (R09771, EC 3.1.3.83). Catalysed by D-glycero-D-manno-heptose 1,7-bisphosphate phosphatase: DCF50_p1135.
4) D-glycero-alpha-D-manno-Heptose 1-phosphate => GDP-D-glycero-alpha-D-manno-heptose. D-glycero-alpha-D-manno-Heptose 1-phosphate + GTP <=> GDP-D-glycero-alpha-D-manno-heptose + Diphosphate (R09772, EC 2.7.7.71). Catalysed by D-glycero-alpha-D-manno-heptose 1-phosphate guanylyltransferase: DCF50_p1136.

## GDP-D-Rha biosynthesis, GDP-Man => GDP-D-Rha (module M01018, complete in this genome)
1) GDP-mannose => GDP-4-dehydro-6-deoxy-D-mannose. GDP-mannose <=> GDP-4-dehydro-6-deoxy-D-mannose + H2O (R00888, EC 4.2.1.47). Catalysed by GDPmannose 4,6-dehydratase: DCF50_p1141.
2) GDP-4-dehydro-6-deoxy-D-mannose => GDP-6-deoxy-D-mannose. GDP-6-deoxy-D-mannose + NAD+ <=> GDP-4-dehydro-6-deoxy-D-mannose + NADH + H+ (R03397, EC 1.1.1.281). Catalysed by GDP-4-dehydro-6-deoxy-D-mannose reductase: DCF50_p1140. Alternatively: GDP-6-deoxy-D-mannose + NADP+ <=> GDP-4-dehydro-6-deoxy-D-mannose + NADPH + H+ (R03399, EC 1.1.1.281). Catalysed by GDP-4-dehydro-6-deoxy-D-mannose reductase: DCF50_p1140.

## dTDP-L-Rha biosynthesis, Glc-1P => dTDP-L-Rha (module M00793, partly present)
1) D-Glucose 1-phosphate => dTDP-glucose. dTTP + D-Glucose 1-phosphate <=> Diphosphate + dTDP-glucose (R02328, EC 2.7.7.24). Catalysed by glucose-1-phosphate thymidylyltransferase: DCF50_p1590.
2) dTDP-glucose => dTDP-4-oxo-6-deoxy-D-glucose. dTDP-glucose <=> dTDP-4-oxo-6-deoxy-D-glucose + H2O (R06513, EC 4.2.1.46). Catalysed by dTDP-glucose 4,6-dehydratase: DCF50_p1589.
3) dTDP-4-oxo-6-deoxy-D-glucose => dTDP-4-dehydro-beta-L-rhamnose. Reaction R06514. No gene is listed for this step.
4) dTDP-4-dehydro-beta-L-rhamnose => dTDP-L-rhamnose. Reaction R02777. No gene is listed for this step.

## CDP-Abe biosynthesis, Glc-1P => CDP-Abe (module M01030, partly present)
1) D-Glucose 1-phosphate <=> CDP-glucose. CTP + D-Glucose 1-phosphate <=> Diphosphate + CDP-glucose (R00956, EC 2.7.7.33). Catalysed by glucose-1-phosphate cytidylyltransferase: DCF50_p1574.
2) CDP-glucose => CDP-4-dehydro-6-deoxy-D-glucose. CDP-glucose <=> CDP-4-dehydro-6-deoxy-D-glucose + H2O (R02426, EC 4.2.1.45). Catalysed by CDP-glucose 4,6-dehydratase: DCF50_p1572.
3) CDP-4-dehydro-6-deoxy-D-glucose => CDP-4-dehydro-3,6-dideoxy-D-glucose. Reaction R03391 or R03392. No gene is listed for this step.
4) CDP-4-dehydro-3,6-dideoxy-D-glucose => CDP-abequose. Reaction R08711. No gene is listed for this step.

## Further reactions
* Sedoheptulose 7-phosphate <=> D-glycero-beta-D-manno-Heptose 7-phosphate (R05645, EC 5.3.1.28). Catalysed by D-sedoheptulose 7-phosphate isomerase: DCF50_p1137.
* D-glycero-beta-D-manno-Heptose 1,7-bisphosphate => D-glycero-beta-D-manno-Heptose 1-phosphate. D-glycero-beta-D-manno-Heptose 1,7-bisphosphate + H2O <=> D-glycero-beta-D-manno-Heptose 1-phosphate + Orthophosphate (R05647, EC 3.1.3.82). Catalysed by D-glycero-D-manno-heptose 1,7-bisphosphate phosphatase: DCF50_p1135.
* UDP-N-acetyl-alpha-D-glucosamine => UDP-N-acetyl-2-amino-2-deoxy-D-glucuronate. UDP-N-acetyl-alpha-D-glucosamine + 2 NAD+ + H2O <=> UDP-N-acetyl-2-amino-2-deoxy-D-glucuronate + 2 NADH + 2 H+ (R00421, EC 1.1.1.136). Catalysed by UDP-N-acetyl-D-glucosamine dehydrogenase: DCF50_p2697.
* UDP-N-acetyl-2-amino-2-deoxy-D-glucuronate => UDP-2-acetamido-2-deoxy-alpha-D-ribo-hex-3-uluronate. UDP-N-acetyl-2-amino-2-deoxy-D-glucuronate + NAD+ <=> UDP-2-acetamido-2-deoxy-alpha-D-ribo-hex-3-uluronate + NADH + H+ (R10140, EC 1.1.1.335). Catalysed by UDP-N-acetyl-2-amino-2-deoxyglucuronate dehydrogenase: DCF50_p2696.
* UDP-N-acetyl-alpha-D-glucosamine <=> UDP-N-acetyl-D-mannosamine (R00420, EC 5.1.3.14). Catalysed by UDP-N-acetylglucosamine 2-epimerase (non-hydrolysing): DCF50_p2886.
* D-Mannose 1-phosphate <=> GDP-mannose. GTP + D-Mannose 1-phosphate <=> Diphosphate + GDP-mannose (R00885, EC 2.7.7.13). Catalysed by mannose-1-phosphate guanylyltransferase: DCF50_p1143.
* D-Glucose 1-phosphate <=> UDP-glucose. UTP + D-Glucose 1-phosphate <=> Diphosphate + UDP-glucose (R00289, EC 2.7.7.9). Catalysed by UTP--glucose-1-phosphate uridylyltransferase: DCF50_p1112, DCF50_p2707.
* N-Acetyl-alpha-D-glucosamine 1-phosphate => UDP-N-acetyl-alpha-D-glucosamine. UTP + N-Acetyl-alpha-D-glucosamine 1-phosphate <=> Diphosphate + UDP-N-acetyl-alpha-D-glucosamine (R00416, EC 2.7.7.23). Catalysed by bifunctional UDP-N-acetylglucosamine pyrophosphorylase / glucosamine-1-phosphate N-acetyltransferase: DCF50_p321.

## Modules complete in this genome
* GDP-DDmanHep biosynthesis, sedoheptulose-7P => GDP-DDmanHep (M01028)
* GDP-D-Rha biosynthesis, GDP-Man => GDP-D-Rha (M01018)
